Pathway: Cysteine and methionine metabolism - Emiliania huxleyi
KEGG pathway ehx00270
Organism: Emiliania huxleyi (Eukaryotes > Protists > other Eukaryota > Haptophyta)
Derived from the reference map by orthology, which does not show that the pathway is active here.
Class: Metabolism > Amino acid metabolism

Cysteine and methionine are sulfur-containing amino acids. Cysteine is synthesized from serine through different pathways in different organism groups. In bacteria and plants, cysteine is converted from serine (via acetylserine) by transfer of hydrogen sulfide. In animals, methionine-derived homocysteine is used as sulfur source and its condensation product with serine (cystathionine) is converted to cysteine. Cysteine is metabolized to pyruvate in multiple routes. Methionine is an essential amino acid, which animals cannot synthesize. In bacteria and plants, methionine is synthesized from aspartate. S-Adenosylmethionine (SAM), synthesized from methionine and ATP, is a methyl group donor in many important transfer reactions including DNA methylation for regulation of gene expression. SAM may also be used to regenerate methionine in the methionine salvage pathway.

[Cysteine biosynthesis, serine => cysteine (module M00021, complete in this genome)]
1) L-Serine <=> O-Acetyl-L-serine. L-Serine + Acetyl-CoA <=> O-Acetyl-L-serine + CoA (R00586, EC 2.3.1.30). Catalysed by serine O-acetyltransferase: EMIHUDRAFT_234967, EMIHUDRAFT_248485, EMIHUDRAFT_55024, EMIHUDRAFT_55103, EMIHUDRAFT_55105, EMIHUDRAFT_56234.
2) O-Acetyl-L-serine + Hydrogen sulfide => L-Cysteine. O-Acetyl-L-serine + Hydrogen sulfide <=> L-Cysteine + Acetate (R00897, EC 2.5.1.47). Catalysed by cysteine synthase: EMIHUDRAFT_42684, EMIHUDRAFT_435967, EMIHUDRAFT_440100, EMIHUDRAFT_445218, EMIHUDRAFT_445667, EMIHUDRAFT_460677, EMIHUDRAFT_74893.

[Methionine biosynthesis, aspartate => homoserine => methionine (module M00017, partly present)]
1) L-Aspartate => 4-Phospho-L-aspartate. ATP + L-Aspartate <=> ADP + 4-Phospho-L-aspartate (R00480, EC 2.7.2.4). Catalysed by aspartate kinase: EMIHUDRAFT_71644, EMIHUDRAFT_75153; bifunctional aspartokinase / homoserine dehydrogenase 1: EMIHUDRAFT_456186.
2) 4-Phospho-L-aspartate => L-Aspartate 4-semialdehyde. L-Aspartate 4-semialdehyde + Orthophosphate + NADP+ <=> 4-Phospho-L-aspartate + NADPH + H+ (R02291, EC 1.2.1.11). Catalysed by aspartate-semialdehyde dehydrogenase: EMIHUDRAFT_454120.
3) L-Aspartate 4-semialdehyde <=> L-Homoserine. L-Homoserine + NAD+ <=> L-Aspartate 4-semialdehyde + NADH + H+ (R01773, EC 1.1.1.3). Catalysed by homoserine dehydrogenase: EMIHUDRAFT_252925; bifunctional aspartokinase / homoserine dehydrogenase 1: EMIHUDRAFT_456186. Alternatively: L-Homoserine + NADP+ <=> L-Aspartate 4-semialdehyde + NADPH + H+ (R01775, EC 1.1.1.3). Catalysed by homoserine dehydrogenase: EMIHUDRAFT_252925; bifunctional aspartokinase / homoserine dehydrogenase 1: EMIHUDRAFT_456186.
4) L-Homoserine <=> O-Succinyl-L-homoserine. Reaction R01777. No gene is listed for this step.
5) O-Succinyl-L-homoserine => L-Cystathionine. Reaction R03260. No gene is listed for this step.
6) From the product of step 3: L-Homoserine => O-Phospho-L-homoserine. ATP + L-Homoserine <=> ADP + O-Phospho-L-homoserine (R01771, EC 2.7.1.39). Catalysed by homoserine kinase: EMIHUDRAFT_441448, EMIHUDRAFT_465346.
7) O-Phospho-L-homoserine => L-Cystathionine. Reaction R13363. No gene is listed for this step.
8) L-Cystathionine => L-Homocysteine. Reaction R01286. No gene is listed for this step.
9) L-Homocysteine => L-Methionine. 5-Methyltetrahydrofolate + L-Homocysteine <=> Tetrahydrofolate + L-Methionine (R00946, EC 2.1.1.13). Catalysed by 5-methyltetrahydrofolate--homocysteine methyltransferase: EMIHUDRAFT_242970, EMIHUDRAFT_423073, EMIHUDRAFT_463726.

[Methionine degradation (module M00035, partly present)]
1) L-Methionine => S-Adenosyl-L-methionine. Orthophosphate + Diphosphate + S-Adenosyl-L-methionine <=> ATP + L-Methionine + H2O (R00177, EC 2.5.1.6). Catalysed by S-adenosylmethionine synthetase: EMIHUDRAFT_198673, EMIHUDRAFT_462645.
2) S-Adenosyl-L-methionine => S-Adenosyl-L-homocysteine. S-Adenosyl-L-methionine + DNA cytosine <=> S-Adenosyl-L-homocysteine + 5-Methylcytosine in DNA (R04858, EC 2.1.1.37). Catalysed by DNA (cytosine-5)-methyltransferase 1: EMIHUDRAFT_215571, EMIHUDRAFT_458278.
3) S-Adenosyl-L-homocysteine => L-Homocysteine. S-Adenosyl-L-homocysteine + H2O <=> Adenosine + L-Homocysteine (R00192, EC 3.13.2.1). Catalysed by adenosylhomocysteinase: EMIHUDRAFT_440113, EMIHUDRAFT_440119, EMIHUDRAFT_441258.
4) L-Serine + L-Homocysteine => L-Cystathionine. Reaction R01290. No gene is listed for this step.

[Further reactions]
S-Adenosyl-L-methionine => S-Adenosylmethioninamine. S-Adenosyl-L-methionine + H+ <=> S-Adenosylmethioninamine + CO2 (R00178, EC 4.1.1.50). Catalysed by S-adenosylmethionine decarboxylase: EMIHUDRAFT_449708, EMIHUDRAFT_72033.
S-Adenosylmethioninamine => 5'-Methylthioadenosine. S-Adenosylmethioninamine + Putrescine <=> 5'-Methylthioadenosine + Spermidine (R01920, EC 2.5.1.16). Catalysed by spermidine synthase: EMIHUDRAFT_461445.
4-Methylthio-2-oxobutanoic acid => L-Methionine. 4-Methylthio-2-oxobutanoic acid + L-Glutamate <=> L-Methionine + 2-Oxoglutarate (R07396, EC 2.6.1.5). Catalysed by tyrosine aminotransferase: EMIHUDRAFT_424157.
L-Methionine => 4-Methylthio-2-oxobutanoic acid. L-Methionine + Indolepyruvate <=> 4-Methylthio-2-oxobutanoic acid + L-Tryptophan (R12055, EC 2.6.1.-). Catalysed by aromatic aminotransferase: EMIHUDRAFT_53483.
2-Oxobutanoate <=> (S)-2-Aminobutanoate. (S)-2-Aminobutanoate + 2-Oxoglutarate <=> 2-Oxobutanoate + L-Glutamate (R10991, EC 2.6.1.42). Catalysed by branched-chain amino acid aminotransferase: EMIHUDRAFT_364663, EMIHUDRAFT_429767, EMIHUDRAFT_53381, EMIHUDRAFT_68131, EMIHUDRAFT_72297.
(S)-2-Aminobutanoate => gamma-L-Glutamyl-L-2-aminobutyrate. ATP + L-Glutamate + (S)-2-Aminobutanoate <=> ADP + Orthophosphate + gamma-L-Glutamyl-L-2-aminobutyrate (R10993, EC 6.3.2.2). Catalysed by glutamate---cysteine ligase catalytic subunit: GSH3 (EMIHUDRAFT_113513), GSH2 (EMIHUDRAFT_430392), GSH4_1 (EMIHUDRAFT_449954), GSH5 (EMIHUDRAFT_61192), GSH1 (EMIHUDRAFT_632040).
gamma-L-Glutamyl-L-2-aminobutyrate => Ophthalmate. ATP + gamma-L-Glutamyl-L-2-aminobutyrate + Glycine <=> ADP + Orthophosphate + Ophthalmate (R10994, EC 6.3.2.3). Catalysed by glutathione synthase: GSHS2 (EMIHUDRAFT_63016).
L-Cysteine => 3-Sulfino-L-alanine. L-Cysteine + Oxygen <=> 3-Sulfino-L-alanine (R00893, EC 1.13.11.20). Catalysed by cysteine dioxygenase: EMIHUDRAFT_433165, EMIHUDRAFT_440449.
3-Sulfino-L-alanine => 3-Sulfinylpyruvate. 3-Sulfino-L-alanine + 2-Oxoglutarate <=> 3-Sulfinylpyruvate + L-Glutamate (R02619, EC 2.6.1.1). Catalysed by aspartate aminotransferase, mitochondrial: EMIHUDRAFT_413787, EMIHUDRAFT_421493, EMIHUDRAFT_467854.
Mercaptopyruvate => Pyruvate. Mercaptopyruvate + Thioredoxin <=> Hydrogen sulfide + Pyruvate + Thioredoxin disulfide (R03105, EC 2.8.1.2). Catalysed by thiosulfate/3-mercaptopyruvate sulfurtransferase: EMIHUDRAFT_249560, EMIHUDRAFT_416815.
L-Cysteine <=> Mercaptopyruvate. L-Cysteine + 2-Oxoglutarate <=> Mercaptopyruvate + Glutamate (R00896, EC 2.6.1.1). Catalysed by aspartate aminotransferase, mitochondrial: EMIHUDRAFT_413787, EMIHUDRAFT_421493, EMIHUDRAFT_467854.
L-Cysteate <=> 3-Sulfopyruvate. L-Cysteate + 2-Oxoglutarate <=> 3-Sulfopyruvate + L-Glutamate (R02433, EC 2.6.1.1). Catalysed by aspartate aminotransferase, mitochondrial: EMIHUDRAFT_413787, EMIHUDRAFT_421493, EMIHUDRAFT_467854.
D-Cysteine => Pyruvate. D-Cysteine + H2O <=> Hydrogen sulfide + Ammonia + Pyruvate (R01874, EC 4.4.1.15). Catalysed by D-cysteine desulfhydrase: EMIHUDRAFT_418319, EMIHUDRAFT_429282.
L-Serine => Dehydroalanine. L-Serine <=> Dehydroalanine + H2O (R00590, EC 4.3.1.17). Catalysed by L-serine/L-threonine ammonia-lyase: EMIHUDRAFT_201607, EMIHUDRAFT_215130, EMIHUDRAFT_234247.
O-Phospho-L-serine <=> 3-Phosphonooxypyruvate. O-Phospho-L-serine + 2-Oxoglutarate <=> 3-Phosphonooxypyruvate + L-Glutamate (R04173, EC 2.6.1.52). Catalysed by phosphoserine aminotransferase: EMIHUDRAFT_114260, EMIHUDRAFT_452985.
3-Phosphonooxypyruvate <=> 3-Phospho-D-glycerate. 3-Phospho-D-glycerate + NAD+ <=> 3-Phosphonooxypyruvate + NADH + H+ (R01513, EC 1.1.1.95). Catalysed by D-3-phosphoglycerate dehydrogenase / 2-oxoglutarate reductase: EMIHUDRAFT_415674, EMIHUDRAFT_420632, EMIHUDRAFT_440369, EMIHUDRAFT_465676.
O-Phospho-L-serine => L-Cysteine. O-Phospho-L-serine + Hydrogen sulfide <=> L-Cysteine + Orthophosphate (R07274, EC 2.5.1.47). Catalysed by cysteine synthase: EMIHUDRAFT_42684, EMIHUDRAFT_435967, EMIHUDRAFT_440100, EMIHUDRAFT_445218, EMIHUDRAFT_445667, EMIHUDRAFT_460677, EMIHUDRAFT_74893.
(2R)-3-Sulfolactate <=> 3-Sulfopyruvate. (2R)-3-Sulfolactate + NAD+ <=> 3-Sulfopyruvate + NADH + H+ (R07136, EC 1.1.1.37). Catalysed by malate dehydrogenase: EMIHUDRAFT_414497, EMIHUDRAFT_448597, EMIHUDRAFT_451022.

[Compounds on the reference map, across all species]
S-Adenosyl-L-methionine; S-Adenosyl-L-homocysteine; Pyruvate; L-Alanine; L-Aspartate; Glutathione; Sulfate; L-Serine; L-Methionine; Sulfite; L-Cysteine; 2-Oxobutanoate; L-Homocysteine; 5'-Methylthioadenosine; 3-Phospho-D-glycerate; L-Homoserine; Hydrogen sulfide; Methanethiol; L-Aspartate 4-semialdehyde; L-Cystine; L-Cysteate; 3-Sulfino-L-alanine; D-Cysteine; Mercaptopyruvate; O-Acetyl-L-serine; O-Phospho-L-serine; O-Acetyl-L-homoserine; O-Phospho-L-homoserine; O-Succinyl-L-homoserine; S-Adenosylmethioninamine; 4-Methylthio-2-oxobutanoic acid; 1-Aminocyclopropane-1-carboxylate; L-Homocystine; Thiocysteine; Dehydroalanine; L-Cystathionine; (S)-2-Aminobutanoate; L-Methionine S-oxide; 4-Phospho-L-aspartate; 5-Methylthio-D-ribose; N-Formylmethionine; 3-Phosphonooxypyruvate; S-Inosyl-L-homocysteine; S-Ribosyl-L-homocysteine; S-Methyl-5-thio-D-ribose 1-phosphate; S-Methyl-5-thio-D-ribulose 1-phosphate; Nicotianamine; Aminoacyl-L-methionine; S-Glutathionyl-L-cysteine; 3-Sulfinylpyruvate; 3-Sulfopyruvate; 3-Mercaptolactate; S-Sulfo-L-cysteine; Ethylene; 3-(Methylthio)propanoate; Sulfur dioxide; 1-Deoxy-D-xylulose 5-phosphate; HSO3-; (S)-3-Sulfolactate; (2R)-3-Sulfolactate; 1,2-Dihydroxy-5-(methylthio)pent-1-en-3-one; 2,3-Diketo-5-methylthiopentyl-1-phosphate; 2-Hydroxy-3-keto-5-methylthiopentenyl-1-phosphate; N-Acyl-L-homoserine lactone; 5'-S-Methyl-5'-thioinosine; gamma-L-Glutamyl-L-2-aminobutyrate; Ophthalmate; S-Methyl-1-thio-D-xylulose 5-phosphate

[Modules complete in this genome]
Cysteine biosynthesis, serine => cysteine (M00021)

[Related pathways]
Glycolysis / Gluconeogenesis; Alanine, aspartate and glutamate metabolism; Glycine, serine and threonine metabolism; Valine, leucine and isoleucine biosynthesis; Taurine and hypotaurine metabolism; Glutathione metabolism; Pyruvate metabolism; Propanoate metabolism; Pantothenate and CoA biosynthesis; Terpenoid backbone biosynthesis; Sulfur metabolism
